# RNA processing > pre-mRNA splicing > spliceosome assembly and disassembly > assembly factor (GEMIN2)

Organism: Triticum dicoccoides
Source: MapMan bin assignment (PLAZA 5.0)

Genes assigned to this bin (2):
- TRIDC6AG056250
- TRIDC6BG065730

Identifier: 16.2.7.2
Parent bin: RNA processing > pre-mRNA splicing > spliceosome assembly and disassembly
